Organism: Pseudomonas multiresinivorans. Proteins placed by automatic annotation (unreviewed entries).

Sub-pathway: L-valine from pyruvate
Step 1 of 4: acetolactate synthase (EC 2.2.1.6). Genes: ilvN (G4G71_07580, A0A7Z3BIZ1), G4G71_07575 (A0A7Z3BIZ8)
  2 pyruvate + H(+) = (2S)-2-acetolactate + CO2 [RHEA:25249]
Step 2 of 4: ketol-acid reductoisomerase (NADP(+)) (EC 1.1.1.86); ketol-acid reductoisomerase [NAD(P)(+)] (EC 1.1.1.383). Genes: ilvC (G4G71_07585, A0A7Z3BIZ3)
  (2R)-2,3-dihydroxy-3-methylbutanoate + NADP(+) = (2S)-2-acetolactate + NADPH + H(+) [RHEA:22068]
  (2R,3R)-2,3-dihydroxy-3-methylpentanoate + NADP(+) = (S)-2-ethyl-2-hydroxy-3-oxobutanoate + NADPH + H(+) [RHEA:13493]
Step 3 of 4: dihydroxy-acid dehydratase (EC 4.2.1.9). Genes: ilvD (G4G71_04805, A0A7Z3BHZ3)
  (2R)-2,3-dihydroxy-3-methylbutanoate = 3-methyl-2-oxobutanoate + H2O [RHEA:24809]
  (2R,3R)-2,3-dihydroxy-3-methylpentanoate = (S)-3-methyl-2-oxopentanoate + H2O [RHEA:27694]
Step 4 of 4: branched-chain-amino-acid transaminase (EC 2.6.1.42). Genes: G4G71_28715 (A0A7Z3BRF9)
  L-isoleucine + 2-oxoglutarate = (S)-3-methyl-2-oxopentanoate + L-glutamate [RHEA:24801]
  L-leucine + 2-oxoglutarate = 4-methyl-2-oxopentanoate + L-glutamate [RHEA:18321]
  L-valine + 2-oxoglutarate = 3-methyl-2-oxobutanoate + L-glutamate [RHEA:24813]

Pathway: L-valine biosynthesis (amino-acid biosynthesis) in Pseudomonas multiresinivorans.
